L-threonine biosynthesis in Leptospira kanakyensis

Class: Amino-acid biosynthesis. Proteins placed by automatic annotation (unreviewed entries).

Sub-pathway: L-threonine from L-aspartate
Step 1 of 5: aspartate kinase (EC 2.7.2.4). Genes: EHQ18_12745 (A0A6N4PZT7)
  L-aspartate + ATP = 4-phospho-L-aspartate + ADP [RHEA:23776]
Step 3 of 5: homoserine dehydrogenase (EC 1.1.1.3). Genes: EHQ18_12105 (A0A6N4QCH3)
  L-homoserine + NADP(+) = L-aspartate 4-semialdehyde + NADPH + H(+) [RHEA:15761]
Step 4 of 5: homoserine kinase (EC 2.7.1.39). Genes: thrB (EHQ18_19520, A0A6N4Q2H7)
  L-homoserine + ATP = O-phospho-L-homoserine + ADP + H(+) [RHEA:13985]

Not placed at a step:
Other members. Genes: asd (EHQ18_03050, A0A6N4QLU7)
